One subsystem of Gut microbiome atlas model msp_0162, a genome-scale metabolic model of unclassified Blautia (metagenomic species pangenome msp_0162): 6 reactions.
The model file names no subsystems; reactions are grouped by the subsystem or pathway that their identifiers have in BiGG, VMH, KEGG or MetaCyc, so a group may be only a fragment of its pathway.

1. Hydrogen:(acceptor) oxidoreductase, EC 1.12.98.1
   Coenzyme F420 + H2 → Reduced coenzyme F420  (cytosol)

2. rxn07849, EC 1.2.99.5
   H2O + Formylmethanofuran ⇌ Formate + Methanofuran  (cytosol)

3. Formate:NADP+ oxidoreductase, EC 1.2.1.43
   NADP + Formate → NADPH + CO2  (cytosol)

4. ATP:D-fructose-6-phosphate 1-phosphotransferase, EC 2.7.1.11
   ATP + D-fructose-6-phosphate → ADP + D-fructose-1,6-bisphosphate  (cytosol)

5. D-Fructose-1,6-bisphosphate 1-phosphohydrolase, EC 3.1.3.11
   H2O + D-fructose-1,6-bisphosphate → Phosphate + H+ + D-fructose-6-phosphate  (cytosol)

6. D-Fructose-1,6-bisphosphate D-glyceraldehyde-3-phosphate-lyase, EC 4.1.2.13
   D-fructose-1,6-bisphosphate ⇌ Glycerone-phosphate + Glyceraldehyde3-phosphate  (cytosol)

Subsystem: Methane metabolism